# Protein homeostasis > ubiquitin-proteasome system > membrane-associated protein degradation > CDC48-NPL4-UFD1 chaperone complex > platform ATPase component CDC48

Organism: Miscanthus sinensis
Source: MapMan bin assignment (PLAZA 5.0)

Genes assigned to this bin (13):
- Misin06G401600
- Misin12G137500
- Misin18G001600
- Misin07G318500
- Misin02G484400
- Misin02G207700
- Misin01G485900
- Misin18G001800
- Misin01G479300
- Misin11G130200
- Misin01G213400
- Misin13G096400
- Misin02G472700

Identifier: 19.2.4.1.1
Parent bin: Protein homeostasis > ubiquitin-proteasome system > membrane-associated protein degradation > CDC48-NPL4-UFD1 chaperone complex
